Organism: Orchesella cincta. Proteins placed by automatic annotation (unreviewed entries).

Sub-pathway: L-asparagine from L-aspartate (L-Gln route)
Step 1 of 1: asparagine synthase (glutamine-hydrolyzing) (EC 6.3.5.4). Genes: Ocin01_14761 (A0A1D2MFZ5)
  L-aspartate + L-glutamine + ATP + H2O = L-asparagine + L-glutamate + AMP + diphosphate + H(+) [RHEA:12228]

Pathway: L-asparagine biosynthesis (amino-acid biosynthesis) in Orchesella cincta.
